L-tryptophan biosynthesis in Acrocarpospora pleiomorpha

Class: Amino-acid biosynthesis. Proteins placed by automatic annotation (unreviewed entries).

Sub-pathway: L-tryptophan from chorismate
Step 1 of 5: anthranilate synthase (EC 4.1.3.27). Genes: Aple_036770 (A0A5M3XMB7)
  chorismate + L-glutamine = anthranilate + pyruvate + L-glutamate + H(+) [RHEA:21732]
Step 2 of 5: anthranilate phosphoribosyltransferase (EC 2.4.2.18). Genes: trpD (Aple_048240, A0A5M3XKH7)
  N-(5-phospho-beta-D-ribosyl)anthranilate + diphosphate = 5-phospho-alpha-D-ribose 1-diphosphate + anthranilate [RHEA:11768]
Step 3 of 5: phosphoribosylanthranilate isomerase (EC 5.3.1.24). Genes: trpF (Aple_091280, A0A5M3Y209)
  N-(5-phospho-beta-D-ribosyl)anthranilate = 1-(2-carboxyphenylamino)-1-deoxy-D-ribulose 5-phosphate [RHEA:21540]
Step 4 of 5: indole-3-glycerol-phosphate synthase (EC 4.1.1.48). Genes: trpC1 (Aple_007110, A0A5M3XB18)
  1-(2-carboxyphenylamino)-1-deoxy-D-ribulose 5-phosphate + H(+) = (1S,2R)-1-C-(indol-3-yl)glycerol 3-phosphate + CO2 + H2O [RHEA:23476]
Step 5 of 5: tryptophan synthase (EC 4.2.1.20). Genes: trpB_2 (Aple_007120, A0A5M3X815), trpB_1 (Aple_002970, A0A5M3X9I2), trpA_1 (Aple_002960, A0A5M3XD00), trpA_2 (Aple_007130, A0A5M3XIE6), trpB_3 (Aple_096340, A0A5M3Y070)
  (1S,2R)-1-C-(indol-3-yl)glycerol 3-phosphate + L-serine = D-glyceraldehyde 3-phosphate + L-tryptophan + H2O [RHEA:10532]
